Citric Acid Cycle in Legionella maceachernii ATCC 35300
Subsystem of EMBL GEMs Legionella maceachernii ATCC 35300, a genome-scale metabolic model of Legionella maceachernii ATCC 35300. It holds 11 reactions and 16 genes.
The model file names no subsystems; reactions are grouped by the subsystem or pathway that their identifiers have in BiGG, VMH, KEGG or MetaCyc, so a group may be only a fragment of its pathway.

1. Oxoglutarate dehydrogenase (dihydrolipoamide S-succinyltransferase), EC 2.3.1.61
   Coenzyme A + S Succinyldihydrolipoamide -> Succinyl-CoA + Dihydrolipoamide  (cytosol)
   Genes: WP_058451890.1

2. Succinyl-CoA synthetase (ADP-forming), EC 6.2.1.5
   ATP + Coenzyme A + Succinate <-> ADP + Phosphate + Succinyl-CoA  (cytosol)
   Genes: WP_058451888.1 and WP_058451889.1

3. Fumarase, EC 4.2.1.2
   Fumarate + H2O <-> L-Malate  (cytosol)
   Genes: WP_058453664.1 or WP_058453805.1

4. Malate dehydrogenase, EC 1.1.1.37
   L-Malate + Nicotinamide adenine dinucleotide <-> H+ + Nicotinamide adenine dinucleotide - reduced + Oxaloacetate  (cytosol)
   Genes: WP_058453517.1

5. Citrate synthase, EC 2.3.3.3
   Acetyl-CoA + H2O + Oxaloacetate -> Citrate + Coenzyme A + H+  (cytosol)
   Genes: WP_058451323.1

6. Aconitase, EC 4.2.1.3
   Citrate <-> Isocitrate  (cytosol)
   Genes: WP_058451576.1

7. Aconitase (half-reaction B, Isocitrate hydro-lyase), EC 4.2.1.3
   Cis-Aconitate + H2O <-> Isocitrate  (cytosol)
   Genes: WP_058451576.1 or WP_058452337.1

8. Isocitrate dehydrogenase (NADP), EC 1.1.1.42
   Isocitrate + Nicotinamide adenine dinucleotide phosphate <-> 2-Oxoglutarate + CO2 + Nicotinamide adenine dinucleotide phosphate - reduced  (cytosol)
   Genes: WP_058451062.1

9. 2-Oxogluterate dehydrogenase, EC 2.3.1.61
   2-Oxoglutarate + Coenzyme A + Nicotinamide adenine dinucleotide -> CO2 + Nicotinamide adenine dinucleotide - reduced + Succinyl-CoA  (cytosol)
   Genes: WP_058451542.1 and WP_058451890.1 and WP_058451891.1

10. Aconitase (half-reaction A, Citrate hydro-lyase), EC 4.2.1.3
   Citrate <-> Cis-Aconitate + H2O  (cytosol)
   Genes: WP_058451576.1 or WP_058452337.1

11. Succinate dehydrogenase, EC 1.3.5.1
   Flavin adenine dinucleotide reduced + Fumarate -> Flavin adenine dinucleotide oxidized + Succinate  (cytosol)
   Genes: WP_058451892.1 and WP_058451893.1 and WP_058451959.1 and WP_078767408.1

Genes: WP_058451576.1, WP_058452337.1, WP_058451890.1, WP_058451542.1, WP_058451891.1, WP_058451323.1, WP_058453664.1, WP_058453805.1, WP_058451062.1, WP_058453517.1, WP_058451892.1, WP_058451893.1, WP_058451959.1, WP_078767408.1, WP_058451888.1, WP_058451889.1